TCA cycle in Corynebacterium stationis 622 DSM 20302
Subsystem of EMBL GEMs Corynebacterium stationis 622 DSM 20302, a genome-scale metabolic model of Corynebacterium stationis 622 DSM 20302. It holds 3 reactions and 3 genes.
The model file names no subsystems; reactions are grouped by the subsystem or pathway that their identifiers have in BiGG, VMH, KEGG or MetaCyc, so a group may be only a fragment of its pathway.

1. Pyruvate carboxylase, EC 6.4.1.1
   ATP + Bicarbonate + Pyruvate -> ADP + H+ + Oxaloacetate + Phosphate  (cytosol)
   Genes: WP_066797551.1 or CSTAT_RS03055

2. Pyruvate dehydrogenase (dihydrolipoamide dehydrogenase) reversible, EC 1.8.1.4
   NAD+ + Dihydrolipoamide -> H+ + NADH + Lipoamide  (cytosol)
   Genes: lpdA

3. Oxoglutarate dehydrogenase (lipoamide), EC 1.2.4.2
   2-Oxoglutarate + H+ + Lipoamide <-> CO2 + S Succinyldihydrolipoamide  (cytosol)